Ubiquinone biosynthesis in Pseudanabaena PCC 7367

Genome GCF_000317065.1 (Cyanobacteriota); 7 of 9 orthologous groups present.

- UbiC, Chorismate lyase (COG3161; EC 4.1.3.40): PSE7367_RS10480 (WP_015165323.1, 205 aa)
- UbiA, 4-hydroxybenzoate polyprenyltransferase (COG0382; EC 2.5.1.39): PSE7367_RS03490 (WP_015163983.1, 299 aa), PSE7367_RS05520 (WP_015164390.1, 332 aa), PSE7367_RS06040 (WP_015164488.1, 379 aa)
- UbiD, 3-polyprenyl-4-hydroxybenzoate decarboxylase catalytic subunit (COG0043; EC 4.1.1.98): PSE7367_RS00740 (WP_015163439.1, 503 aa)
- UbiX, 3-polyprenyl-4-hydroxybenzoate decarboxylase partner subunit (COG0163; EC 2.5.1.129): PSE7367_RS06375 (WP_015164555.1, 233 aa)
- UbiH, 2-polyprenyl-6-methoxyphenol hydroxylase (COG0654; EC 1.14.13.240): PSE7367_RS14595 (WP_015166126.1, 421 aa)
- AarF, Probable protein kinase of UbiI (COG0661): PSE7367_RS00595 (WP_015163413.1, 561 aa), PSE7367_RS05790 (WP_015164441.1, 688 aa), PSE7367_RS09215 (WP_320056792.1, 577 aa), PSE7367_RS12215 (WP_015165658.1, 557 aa), PSE7367_RS17795 (WP_015166729.1, 566 aa)
- UbiG, 2-polyprenyl-6-hydroxyphenol methylase (COG2227; EC 2.1.1.222): PSE7367_RS00145 (WP_015163323.1, 369 aa), PSE7367_RS01710 (WP_015163633.1, 273 aa), PSE7367_RS02425 (WP_015163774.1, 350 aa), PSE7367_RS06240 (WP_015164528.1, 230 aa), PSE7367_RS06750 (WP_015164627.1, 456 aa), PSE7367_RS13605 (WP_015165940.1, 205 aa), PSE7367_RS15455 (WP_015166288.1, 240 aa), PSE7367_RS16730 (WP_015166528.1, 424 aa), PSE7367_RS19615 (WP_015146296.1, 402 aa)
Not found in this genome: COQ7 (COG2941), COQ4 (COG5031)
